Transport reactions in Cyprinus carpio (part 16 of 24)
Subsystem of 7962 (GEMsforTrophicLevels), a genome-scale metabolic model of Cyprinus carpio. It holds 3913 reactions and 1297 genes.

reaction | equation | compartment | EC | gene rule | PMID
Ser_Thrtg: Ser/Thr Transport (from Golgi to Lysosome) | Protein-Linked Serine Or Threonine Residue (O-Glycosylation Site) [Golgi apparatus] ⇌ Protein-Linked Serine Or Threonine Residue (O-Glycosylation Site) [lysosome] | several | - | - | 10811962, 11161786
THMPPtm: Thiamine Diphosphate Transport in via Anion Antiport, Mitochondria | 2 H2O [mitochondria] + thiamin-PP [cytosol] → 2 H2O [cytosol] + thiamin-PP [mitochondria] | several | - | - | 12014993
THMTPt: Thiamine Triphosphate Transport in via Anion Antiport | 3 H2O [extracellular] + thiamin-PPP [cytosol] → 3 H2O [cytosol] + thiamin-PPP [extracellular] | several | - | ENSCCRG00000016843 or ENSCCRG00000031546 | 10542220, 14770311
TMNDNCCOAtx: Fatty Acid Intracellular Transport | (5Z,8Z,11Z,14Z,17Z)-eicosapentaenoyl-CoA [cytosol] ⇌ (5Z,8Z,11Z,14Z,17Z)-eicosapentaenoyl-CoA [peroxisome] | several | - | - | -
XOL27OHtm: 27 Hydroxy Cholesterol Transport | 26-hydroxycholesterol [endoplasmic reticulum] ⇌ 26-hydroxycholesterol [mitochondria] | several | - | - | -
XOL27OHtmc: Transport of 26-Hydroxycholesterol, Intracellular | 26-hydroxycholesterol [mitochondria] ⇌ 26-hydroxycholesterol [cytosol] | several | - | - | -
XOL27OHte: Transport of 26-Hydroxycholesterol, Extracellular Space, within Lipoproteins | 26-hydroxycholesterol [cytosol] → 26-hydroxycholesterol [extracellular] | several | - | - | 10998465
XOL7AH2tr: Lipid, Flip-Flop Intracellular Transport | 5beta-cholestane-3alpha,7alpha-diol [cytosol] ⇌ 5beta-cholestane-3alpha,7alpha-diol [endoplasmic reticulum] | several | - | - | 12840657
XOLDIOLONEtm: Lipid, Flip-Flop Intracellular Transport | 7alpha,12alpha-dihydroxycholest-4-en-3-one [mitochondria] ⇌ 7alpha,12alpha-dihydroxycholest-4-en-3-one [endoplasmic reticulum] | several | - | - | 12840657
HMR_1592 | 7alpha,12alpha-dihydroxycholest-4-en-3-one [endoplasmic reticulum] + ATP [endoplasmic reticulum] + H2O [endoplasmic reticulum] → 7alpha,12alpha-dihydroxycholest-4-en-3-one [cytosol] + ADP [endoplasmic reticulum] + H+ [endoplasmic reticulum] + Pi [endoplasmic reticulum] | several | - | - | 12543708
HMR_1593 | 7alpha,12alpha-dihydroxycholest-4-en-3-one [cytosol] ⇌ 7alpha,12alpha-dihydroxycholest-4-en-3-one [endoplasmic reticulum] | several | - | - | 12543708
XOLDIOLONEATP: Transport of 7Alpha, 12Alpha-Dihydroxycholest-4-En-3-One, Active Transport | 7alpha,12alpha-dihydroxycholest-4-en-3-one [cytosol] + ATP [cytosol] + H2O [cytosol] → ADP [cytosol] + H+ [cytosol] + Pi [cytosol] + 7alpha,12alpha-dihydroxycholest-4-en-3-one [extracellular] | several | - | ENSCCRG00000005266 or ENSCCRG00000007608 or ENSCCRG00000007614 or ENSCCRG00000028062 or ENSCCRG00000035140 or ENSCCRG00000036282 or ENSCCRG00000045284 or ENSCCRG00000049662 or ENSCCRG00000052192 or ENSCCRG00000052738 | 19498215
XOLESTte: Cholesterol Ester Transporter | Cholesterol Ester [extracellular] ⇌ Cholesterol Ester [cytosol] | several | - | - | 12840657
XOLTRI24tc: 24 Trihydroxy Cholesterol Transport | cholest-5-ene-3beta,7alpha,24(S)-triol [endoplasmic reticulum] ⇌ cholest-5-ene-3beta,7alpha,24(S)-triol [cytosol] | several | 6.2.1.7 | - | -
XOLTRI24te: 24 Trihydroxy Cholesterol Transport | cholest-5-ene-3beta,7alpha,24(S)-triol [cytosol] ⇌ cholest-5-ene-3beta,7alpha,24(S)-triol [extracellular] | several | 6.2.1.7 | - | -
XOLTRI25tc: 25 Trihydroxy Cholesterol Transport | cholest-5-ene-3beta,7alpha,25-triol [endoplasmic reticulum] ⇌ cholest-5-ene-3beta,7alpha,25-triol [cytosol] | several | 6.2.1.7 | - | -
XOLTRI25te: 25 Trihydroxy Cholesterol Transport | cholest-5-ene-3beta,7alpha,25-triol [cytosol] ⇌ cholest-5-ene-3beta,7alpha,25-triol [extracellular] | several | 6.2.1.7 | - | -
XOLTRI27tc: 27 Trihydroxy Cholesterol Transport | cholest-5-ene-3beta,7alpha,27-triol [endoplasmic reticulum] ⇌ cholest-5-ene-3beta,7alpha,27-triol [cytosol] | several | - | - | -
XOLTRI27te: 27 Trihydroxy Cholesterol Transport | cholest-5-ene-3beta,7alpha,27-triol [cytosol] ⇌ cholest-5-ene-3beta,7alpha,27-triol [extracellular] | several | - | - | -
r0931: Transport Reaction | arachidonate [lysosome] → arachidonate [endoplasmic reticulum] | several | - | - | 11023036, 12739169, 12856180, 12883891, 1554704, 18021224, 4553030, 793184, 8725559, 8781017
r0936: Transport Reaction | palmitate [lysosome] → palmitate [endoplasmic reticulum] | several | - | - | 11023036, 12739169, 12856180, 12883891, 1554704, 18021224, 4553030, 793184, 8725559, 8781017
r0983: Solute Carrier Family 27 (Fatty Acid Transporter), Member 5 Tcdb:4.C.1.1.5 Tcdb:4.C.1.1.8 | stearidonic acid [lysosome] → stearidonic acid [endoplasmic reticulum] | several | - | ENSCCRG00000006691 or ENSCCRG00000031854 or ENSCCRG00000046591 | 11023036, 12739169, 12856180, 12883891, 1554704, 18021224, 4553030, 793184, 8725559, 8781017
r0986: Vesicular Transport | linoleate [lysosome] → linoleate [endoplasmic reticulum] | several | - | - | 11023036, 12739169, 12856180, 12883891, 1554704, 18021224, 4553030, 793184, 8725559, 8781017
r0988: Postulated Transport Reaction | lanosterol [endoplasmic reticulum] → lanosterol [peroxisome] | several | - | - | 11023036, 12739169, 12856180, 12883891, 1554704, 18021224, 4553030, 793184, 8725559, 8781017
r0989: Postulated Transport Reaction | choloyl-CoA [endoplasmic reticulum] ⇌ choloyl-CoA [cytosol] | several | - | - | 10884298, 6469982
HMR_1656 | choloyl-CoA [cytosol] ⇌ choloyl-CoA [peroxisome] | several | - | - | 10884298, 6469982
HMR_7758: HMR 7758 | choloyl-CoA [cytosol] + H+ [inner mitochondria] → choloyl-CoA [mitochondria] + H+ [mitochondria] | several | - | ENSCCRG00000024059 or ENSCCRG00000052059 | -
r1012: Postulated Transport Reaction | 25(R)DHCA-CoA [endoplasmic reticulum] + ATP [endoplasmic reticulum] + H2O [endoplasmic reticulum] → 25(R)DHCA-CoA [peroxisome] + ADP [endoplasmic reticulum] + H+ [endoplasmic reticulum] + Pi [endoplasmic reticulum] | several | - | - | 12543708, 17034878
r1017: Vesicular Transport | ATP [peroxisome] + H2O [peroxisome] + taurocholate [peroxisome] → ADP [peroxisome] + H+ [peroxisome] + Pi [peroxisome] + taurocholate [extracellular] | several | - | - | 12663868, 14716480, 15209530, 15297262, 1599411, 17416343, 9068608
r1021: Postulated Transport Reaction | 3alpha,7alpha-dihydroxy-5beta-cholest-24-enoyl-CoA [mitochondria] ⇌ 3alpha,7alpha-dihydroxy-5beta-cholest-24-enoyl-CoA [cytosol] | several | - | - | 10884298, 6469982
r1029: Vesicular Transport | ATP [peroxisome] + H2O [peroxisome] + taurochenodeoxycholate [peroxisome] → ADP [peroxisome] + H+ [peroxisome] + Pi [peroxisome] + taurochenodeoxycholate [extracellular] | several | - | - | 15297262, 17416343
r1298: Vesicular Transport | gamma-linolenate [lysosome] → gamma-linolenate [endoplasmic reticulum] | several | 3.1.1.13 | - | 11023036, 12739169, 12856180, 12883891, 1554704, 18021224, 4553030, 793184, 8725559, 8781017
r1301: Vesicular Transport | oleate [lysosome] → oleate [endoplasmic reticulum] | several | 3.1.1.13 | - | 11023036, 12739169, 12856180, 12883891, 1554704, 18021224, 4553030, 793184, 8725559, 8781017
r1303: Vesicular Transport | palmitolate [lysosome] → palmitolate [endoplasmic reticulum] | several | 3.1.1.13 | - | 11023036, 12739169, 12856180, 12883891, 1554704, 18021224, 4553030, 793184, 8725559, 8781017
r1364: Vesicular Transport | linolenate [lysosome] → linolenate [endoplasmic reticulum] | several | - | - | 11023036, 12739169, 12856180, 12883891, 1554704, 18021224, 4553030, 793184, 8725559, 8781017
r1367: Vesicular Transport | dihomo-gamma-linolenate [lysosome] → dihomo-gamma-linolenate [endoplasmic reticulum] | several | - | - | 11023036, 12739169, 12856180, 12883891, 1554704, 18021224, 4553030, 793184, 8725559, 8781017
r1421: Free Diffusion | formaldehyde [extracellular] ⇌ formaldehyde [cytosol] | several | 4.2.1.1 | - | 10938543, 11493685, 12713833, 12747791, 14640555, 17259996, 17504134, 17826101, 7011879, 7672338
HMR_8532 | formaldehyde [cytosol] ⇌ formaldehyde [mitochondria] | several | - | - | -
HMR_3867: HMR 3867 | formaldehyde [cytosol] ⇌ formaldehyde [peroxisome] | several | - | - | -
HMR_8531 | formaldehyde [cytosol] ⇌ formaldehyde [lysosome] | several | - | - | -
r1423: Facilitated Diffusion | Pi [cytosol] → Pi [extracellular] | several | 4.2.1.1 | - | 10938543, 11493685, 12713833, 12747791, 14640555, 17259996, 17504134, 17826101, 7011879, 7672338
r1441: Active Transport | thioredoxin [cytosol] → thioredoxin [mitochondria] | several | 3.4.19.9 | - | 12930836, 16288981, 911815
r1468: Postulated Transport Reaction | palmitoleoyl-CoA [cytosol] ⇌ palmitoleoyl-CoA [mitochondria] | several | 2.3.1.86 | - | -
r1495: Glycoside-Pentoside-Hexuronide (Gph):Cation Symporter Tcdb:2.A.28.1.1 | 2 Na+ [extracellular] + Chenodeoxycholate [extracellular] → 2 Na+ [cytosol] + Chenodeoxycholate [cytosol] | several | - | ENSCCRG00000024887 or LOC109062223 | 11076396, 11819755, 17404808, 6384004
r0994: Facilitated Diffusion | Chenodeoxycholate [cytosol] ⇌ Chenodeoxycholate [endoplasmic reticulum] | several | - | - | 15975683
HC02220c: Formation of Sulfochenodeoxycholate | PAPS + Chenodeoxycholate → H+ + PAP + sulfochenodeoxycholate | cytosol | - | ENSCCRG00000007001 or ENSCCRG00000009943 or ENSCCRG00000020752 or ENSCCRG00000026145 or ENSCCRG00000029753 or ENSCCRG00000030229 or ENSCCRG00000031110 or ENSCCRG00000044737 or ENSCCRG00000050060 or ENSCCRG00000050063 or ENSCCRG00000050065 or ENSCCRG00000051372 | 19131563, 16949895
HC02220te: Transport of Bile Acid, Sulfochenodeoxycholate, Active Transport | ATP [cytosol] + H2O [cytosol] + sulfochenodeoxycholate [cytosol] → ADP [cytosol] + H+ [cytosol] + Pi [cytosol] + sulfochenodeoxycholate [extracellular] | several | - | LOC109055430 or ENSCCRG00000048306 | 19498215
HMR_5439 | 2 Na+ [extracellular] + sulfochenodeoxycholate [extracellular] → 2 Na+ [cytosol] + sulfochenodeoxycholate [cytosol] | several | - | ENSCCRG00000006965 or ENSCCRG00000014101 or ENSCCRG00000024887 or LOC109062223 | 11076396, 11819755, 17404808, 6384004
r1526: ATP-Binding Cassette (ABC) Tcdb:3.A.1.211.1 | ATP [cytosol] + H2O [cytosol] + Gm4-Pool [cytosol] → ADP [cytosol] + H+ [cytosol] + Pi [cytosol] + Gm4-Pool [extracellular] | several | 1.3.1.27 | ENSCCRG00000014816 or ENSCCRG00000015581 or ENSCCRG00000016258 or ENSCCRG00000016959 or ENSCCRG00000021525 | 16858612
r2537: Utilized Transport | gamma-linolenoyl-CoA [cytosol] ⇌ gamma-linolenoyl-CoA [endoplasmic reticulum] | several | - | - | 10049700, 10574970, 11389679, 11557028, 11564694, 12824232, 12930836, 14574404, 16288981, 911815
r2538: Utilized Transport | dihomo-gamma-linolenoyl-CoA [cytosol] ⇌ dihomo-gamma-linolenoyl-CoA [endoplasmic reticulum] | several | - | - | 10049700, 10574970, 11389679, 11557028, 11564694, 12824232, 12930836, 14574404, 16288981, 911815
PIt8: Phosphate Transport In/Out via Na+ Symporter | 1.5 Na+ [extracellular] + Pi [extracellular] ⇌ 1.5 Na+ [cytosol] + Pi [cytosol] | several | - | ENSCCRG00000011571 or ENSCCRG00000011616 or ENSCCRG00000019082 or ENSCCRG00000030186 | 12759754
C2tcx: Transport of Acetylcarnitine from Peroxisomes to Cytosol | O-acetylcarnitine [peroxisome] ⇌ O-acetylcarnitine [cytosol] | several | - | slc25a20 | -
ACRNtm: O-Acetylcarnintine Transport into Mitochondria via Diffusion | O-acetylcarnitine [cytosol] ⇌ O-acetylcarnitine [mitochondria] | several | 3.1.3.2 | slc25a20 | 14598172, 977593
ACRNte: Transport of O-Acetylcarnitine | Na+ [cytosol] + O-acetylcarnitine [cytosol] ⇌ Na+ [extracellular] + O-acetylcarnitine [extracellular] | several | - | ENSCCRG00000002237 or ENSCCRG00000002902 or LOC109053476 or LOC109113265 or ENSCCRG00000025087 or ENSCCRG00000043499 | -
ACRNtr: Transport of Acetyl Carnitine | O-acetylcarnitine [extracellular] ⇌ O-acetylcarnitine [cytosol] | several | - | - | -
C9BRxtc: Transport of Dimethylnonanoylcarnitine from Peroxisomes to Cytosol | 4,8-dimethylnonanoylcarnitine [peroxisome] ⇌ 4,8-dimethylnonanoylcarnitine [cytosol] | several | - | slc25a20 | -
DCSPTN1COAtxc: Transport of Docosapentenoylcoa into Peroxisomes. | (4Z,7Z,10Z,13Z,16Z)-docosapentaenoyl-CoA [cytosol] + ATP [cytosol] + H2O [cytosol] → (4Z,7Z,10Z,13Z,16Z)-docosapentaenoyl-CoA [peroxisome] + ADP [cytosol] + H+ [cytosol] + Pi [cytosol] | several | - | (ENSCCRG00000025744 or ENSCCRG00000035216) and (ENSCCRG00000000227 or ENSCCRG00000021629) | 18854420
DOCO13ECOAtxc: Transport of 13-Docosenoylcoa into Peroxisomes | ATP [cytosol] + H2O [cytosol] + 13-Docosenoyl Coenzyme A [cytosol] → ADP [cytosol] + H+ [cytosol] + Pi [cytosol] + 13-Docosenoyl Coenzyme A [peroxisome] | several | - | (ENSCCRG00000025744 or ENSCCRG00000035216) and (ENSCCRG00000000227 or ENSCCRG00000021629) | 18854420
DOCOSCOAtxc: Transport of Behenoylcoa into Peroxisomes | ATP [cytosol] + docosanoyl-CoA [cytosol] + H2O [cytosol] → ADP [cytosol] + docosanoyl-CoA [peroxisome] + H+ [cytosol] + Pi [cytosol] | several | - | (ENSCCRG00000025744 or ENSCCRG00000035216) and (ENSCCRG00000000227 or ENSCCRG00000021629) | 18854420
NRVNCCOAtxc: Transport of Nervonylcoa into Peroxisomes | (15Z)-tetracosenoyl-CoA [cytosol] + ATP [cytosol] + H2O [cytosol] → (15Z)-tetracosenoyl-CoA [peroxisome] + ADP [cytosol] + H+ [cytosol] + Pi [cytosol] | several | - | (ENSCCRG00000025744 or ENSCCRG00000035216) and (ENSCCRG00000000227 or ENSCCRG00000021629) | 18854420
SCP21cx: Transport of Phytanoylcoa from Cytosol to Peroxisomes. | ATP [cytosol] + H2O [cytosol] + phytanoyl-CoA [cytosol] → ADP [cytosol] + H+ [cytosol] + phytanoyl-CoA [peroxisome] + Pi [cytosol] | several | - | ENSCCRG00000023293 or ENSCCRG00000032301 or ENSCCRG00000033958 or ENSCCRG00000049705 | 11356164
STRDNCCOAtxc: Transport of Stearidonylcoa into Peroxisomes. | (6Z,9Z,12Z,15Z)-octadecatetraenoyl-CoA [cytosol] + ATP [cytosol] + H2O [cytosol] → ADP [cytosol] + H+ [cytosol] + Pi [cytosol] + (6Z,9Z,12Z,15Z)-octadecatetraenoyl-CoA [peroxisome] | several | - | ENSCCRG00000025744 or ENSCCRG00000035216 | -
ALAALAPEPT1tc: Transport of Alanylalanine by the Apical Pept1 Amino Acid Transporters | H+ [extracellular] + D-alanyl-D-alanine [extracellular] → H+ [cytosol] + D-alanyl-D-alanine [cytosol] | several | - | ENSCCRG00000037470 or ENSCCRG00000039269 or ENSCCRG00000041098 or ENSCCRG00000052633 | 7858848, 14965252, 14977407, 10330047
CARPEPT1tc: Transport of L-Carnosine by the Apical Pept1 Amino Acid Transporters | H+ [extracellular] + carnosine [extracellular] → carnosine [cytosol] + H+ [cytosol] | several | - | ENSCCRG00000037470 or ENSCCRG00000039269 or ENSCCRG00000041098 or ENSCCRG00000052633 | 7858848, 14965252, 14977407, 10330047
CARNtr: Transport of Carnosine | carnosine [extracellular] ⇌ carnosine [cytosol] | several | - | - | -
CARhPTtc: Transport of L-Carnosine by Hpt3 Or Hpt4 Peptide Transporter | carnosine [lysosome] → carnosine [cytosol] | several | - | ENSCCRG00000020883 or ENSCCRG00000036964 | 16289537, 12905028, 17681807
GLYGLYPEPT1tc: Transport of Glycyl-Glycine by the Apical Pept1 Amino Acid Transporters | Glycyl-Glycine [extracellular] → Glycyl-Glycine [cytosol] | several | - | ENSCCRG00000037470 or ENSCCRG00000039269 or ENSCCRG00000041098 or ENSCCRG00000052633 | 7858848, 14965252, 14977407, 10330047
GLYPHEPEPT1tc: Transport of Glycylphenylalanine by the Apical Pept1 Amino Acid Transporters | H+ [extracellular] + Glycyl-Phenylalanine [extracellular] → H+ [cytosol] + Glycyl-Phenylalanine [cytosol] | several | - | ENSCCRG00000037470 or ENSCCRG00000039269 or ENSCCRG00000041098 or ENSCCRG00000052633 | 7858848, 14965252, 14977407, 10330047
GLYSARPEPT1tc: Transport of Glycylsarcosine by the Apical Pept1 Amino Acid Transporters | H+ [extracellular] + Glycylsarcosine [extracellular] → H+ [cytosol] + Glycylsarcosine [cytosol] | several | - | ENSCCRG00000037470 or ENSCCRG00000039269 or ENSCCRG00000041098 or ENSCCRG00000052633 | 7858848, 14965252, 14977407, 10330047
HIShPTtc: Transport of L-Histidine by Hpt3 Or Hpt4 Peptide Transporters | H+ [lysosome] + histidine [lysosome] → H+ [cytosol] + histidine [cytosol] | several | - | ENSCCRG00000020883 or ENSCCRG00000036964 | 16289537, 12905028, 17681807
HPETFABP1tc: Transport of 5-HPETE into the Enterocytes | 2 5(S)-HPETE [cytosol] ⇌ 2 5(S)-HPETE [endoplasmic reticulum] | several | - | ENSCCRG00000000379 or ENSCCRG00000000393 or ENSCCRG00000007861 or ENSCCRG00000020112 or LOC109095519 or ENSCCRG00000031671 | 9555061, 9054409, 9082452
LEUGLYPEPT1tc: Transport of Leucylglycine by the Apical Pept1 Amino Acid Transporters | H+ [extracellular] + Leucyl-Glycine [extracellular] → H+ [cytosol] + Leucyl-Glycine [cytosol] | several | - | ENSCCRG00000037470 or ENSCCRG00000039269 or ENSCCRG00000041098 or ENSCCRG00000052633 | 7858848, 14965252, 14977407, 10330047
VITEtl: Efflux of Alpha-Tocopherol into the Lyphatics in Chylomicrons | alpha-tocopherol [cytosol] + ATP [cytosol] + H2O [cytosol] → ADP [cytosol] + alpha-tocopherol [extracellular] + H+ [cytosol] + Pi [cytosol] | several | - | ENSCCRG00000014816 or ENSCCRG00000015581 or ENSCCRG00000016258 or ENSCCRG00000016959 or ENSCCRG00000021525 | 15213020, 17320165
3AIB_Dtm: Transport of 3Aib_D into Mitochondria | D-3-amino-isobutanoate [cytosol] ⇌ D-3-amino-isobutanoate [mitochondria] | several | - | - | -
AHCYStd: Diffusion of S-Adenosyl-L-Homocysteine | SAH [mitochondria] ⇌ SAH [cytosol] | several | - | - | 8283303
Coqe: Transport of Q10 | ubiquinone [extracellular] ⇌ ubiquinone [cytosol] | several | - | - | -
DATPtm: Transport of dATP into Mitochondria | dATP [cytosol] → dATP [mitochondria] | several | - | - | 16816105, 17403938
DCTPtm: Transport of dCTP into Mitochondria | dCTP [cytosol] → dCTP [mitochondria] | several | - | - | 16816105, 17403938
DGTPtm: Transport of dGTP into Mitochondria | dGTP [cytosol] → dGTP [mitochondria] | several | - | - | 16816105, 17403938
DHAPtc: Transport of Dihydroxyacetone Phosphate into Cytosol | DHAP [mitochondria] → DHAP [cytosol] | several | - | - | -
HMR_4393 | DHAP [cytosol] ⇌ DHAP [peroxisome] | several | - | - | 17045662
DHAPtr: Transport of Dihydroxyacetone Phosphate | DHAP [extracellular] ⇌ DHAP [cytosol] | several | - | - | -
DTTPtm: Transport of dTTP into Mitochondria | dTTP [cytosol] → dTTP [mitochondria] | several | - | - | 16816105, 17403938
FMNALKPle: Acid Phosphatase (FMN), Extracellular | H2O + FMN → Pi + riboflavin | extracellular | - | ENSCCRG00000021443 or ENSCCRG00000028702 or ENSCCRG00000038828 | -
HMR_6505 | riboflavin [cytosol] ⇌ riboflavin [extracellular] | several | - | - | -
HMR_8730 | ATP [cytosol] + H2O [cytosol] + riboflavin [extracellular] → ADP [cytosol] + H+ [cytosol] + Pi [cytosol] + riboflavin [cytosol] | several | - | LOC109070495 or ENSCCRG00000044878 | -
RIBFLVte: Secretion of Riboflavin | ATP [cytosol] + H2O [cytosol] + riboflavin [cytosol] → ADP [cytosol] + H+ [cytosol] + Pi [cytosol] + riboflavin [extracellular] | several | - | ENSCCRG00000042060 or ENSCCRG00000048109 | 21854757, 20463145
KHte: K Transport | H+ [cytosol] + K+ [extracellular] ⇌ H+ [extracellular] + K+ [cytosol] | several | - | - | -
NADtm: Transport of NAD into Mitochondria | NAD+ [cytosol] ⇌ NAD+ [mitochondria] | several | - | - | -
PNTEHe: (R)-Pantetheine Amidohydrolase | H2O + pantetheine → pantothenate + cysteamine | extracellular | 3.5.1.92 | - | -
CYSAMOe: Cysteamine:Oxygen Oxidoreductase, Extracellular | O2 + cysteamine → H+ + hypotaurine | extracellular | 1.13.11.19 | - | -
HMR_4721 | Na+ [extracellular] + pantothenate [extracellular] → Na+ [cytosol] + pantothenate [cytosol] | several | - | ENSCCRG00000004614 or ENSCCRG00000004825 or ENSCCRG00000009285 or ENSCCRG00000030732 or ENSCCRG00000037505 | 10334869, 12603856, 17024033, 9516450
PNTORDe: Release of Pantothenate | pantothenate [cytosol] → pantothenate [extracellular] | several | - | - | 21749321
HMR_8930 | ATP [cytosol] + H2O [cytosol] + 2 Na+ [extracellular] + pantothenate [extracellular] → ADP [cytosol] + H+ [cytosol] + 2 Na+ [cytosol] + pantothenate [cytosol] + Pi [cytosol] | several | - | ENSCCRG00000004614 or ENSCCRG00000004825 or ENSCCRG00000009285 or ENSCCRG00000030732 or ENSCCRG00000037505 | -
PNTOte: Transport of (R)-Pantothenate | pantothenate [extracellular] ⇌ pantothenate [cytosol] | several | - | - | -
HMR_9607 | 2 Na+ [extracellular] + pantothenate [extracellular] → 2 Na+ [cytosol] + pantothenate [cytosol] | several | - | ENSCCRG00000004614 or ENSCCRG00000004825 or ENSCCRG00000009285 or ENSCCRG00000030732 or ENSCCRG00000037505 | -
PNTOt5: Pantothenate Sodium Symporter Ii | ATP [cytosol] + H2O [cytosol] + Na+ [extracellular] + pantothenate [extracellular] → ADP [cytosol] + H+ [cytosol] + Na+ [cytosol] + pantothenate [cytosol] + Pi [cytosol] | several | - | ENSCCRG00000004614 or ENSCCRG00000004825 or ENSCCRG00000009285 or ENSCCRG00000030732 or ENSCCRG00000037505 | 10329687, 10334869, 12646417, 15561972, 9516450
PPItm: Diphopshate Transporter, Mitochondrial | PPi [cytosol] ⇌ PPi [mitochondria] | several | - | - | -
PTPATe: Phosphopantetheine Adenylyltransferase, Extracellular | ATP + H+ + phosphopantetheine ⇌ PPi + dephospho-CoA | extracellular | 2.7.7.3 | - | -
Q10H2e: Transport of Ubiquinol into Lymph | ubiquinol [cytosol] ⇌ ubiquinol [extracellular] | several | - | - | 17482886
SFCYSe: Secretion of Sulfocysteine into Extracellular Space | S-Sulfo-L-Cysteine [cytosol] ⇌ S-Sulfo-L-Cysteine [extracellular] | several | - | - | 2621485
q10h2tc: Transport of Ubiquinol into Cytosol | ubiquinol [mitochondria] ⇌ ubiquinol [cytosol] | several | - | - | -
q10tm: Transport of Ubiquinone into Mitochondria | ubiquinone [cytosol] ⇌ ubiquinone [mitochondria] | several | - | - | -
34HPPte: Transport of 3- (4-Hydroxyphenyl)Pyruvate | 4-hydroxyphenylpyruvate [extracellular] ⇌ 4-hydroxyphenylpyruvate [cytosol] | several | - | - | -
HMR_6781 | 4-hydroxyphenylpyruvate [cytosol] + H+ [cytosol] ⇌ 4-hydroxyphenylpyruvate [mitochondria] + H+ [mitochondria] | several | - | - | -
3MOBte: Transport of 3-Methyl-2-Oxobutanoate | 3-methyl-2-oxobutyrate [extracellular] ⇌ 3-methyl-2-oxobutyrate [cytosol] | several | - | - | -
HMR_3746 | 3-methyl-2-oxobutyrate [cytosol] ⇌ 3-methyl-2-oxobutyrate [mitochondria] | several | - | - | -
3MOBt2im: 3-Methyl-2-Oxobutanoate Mitochondrial Transport via Proton Symport | 3-methyl-2-oxobutyrate [cytosol] + H+ [cytosol] → 3-methyl-2-oxobutyrate [mitochondria] + H+ [mitochondria] | several | - | - | 8428987
3MOPte: Transport of 3-Methyl-2-Oxopentanoate | 2-oxo-3-methylvalerate [extracellular] ⇌ 2-oxo-3-methylvalerate [cytosol] | several | - | - | -
HMR_8093 | 2-oxo-3-methylvalerate [cytosol] + H+ [cytosol] → 2-oxo-3-methylvalerate [mitochondria] + H+ [mitochondria] | several | - | - | -
4MOPte: Transport of 4-Methyl-2-Oxopentanoate | 4-methyl-2-oxopentanoate [extracellular] ⇌ 4-methyl-2-oxopentanoate [cytosol] | several | - | - | -
HMR_8099 | 4-methyl-2-oxopentanoate [cytosol] + H+ [cytosol] → 4-methyl-2-oxopentanoate [mitochondria] + H+ [mitochondria] | several | - | - | -
5MTAte: Transport of 5-S-Methyl-5-Thioadenosine | 5-methylthioadenosine [extracellular] ⇌ 5-methylthioadenosine [cytosol] | several | - | - | -
5OXPROt: Transport of 5-Oxoprolinate | 2 Na+ [extracellular] + 5-oxoproline [extracellular] ⇌ 5-oxoproline [cytosol] + 2 Na+ [cytosol] | several | - | - | -
AHCYSte: Transport of S-Adenosyl-L-Homocysteine | SAH [extracellular] ⇌ SAH [cytosol] | several | - | - | -
AICARte: Transport of 5-Amino-1- (5-Phospho-D-Ribosyl)Imidazole-4-Carboxamide | AICAR [extracellular] ⇌ AICAR [cytosol] | several | 1.1.1.44 | - | -
ANTHte: Transport of Anthranilate | anthranilate [extracellular] ⇌ anthranilate [cytosol] | several | - | - | -
CBASPte: Transport of N-Carbamoyl-L-Aspartate | N-carbamoyl-L-aspartate [extracellular] ⇌ N-carbamoyl-L-aspartate [cytosol] | several | - | - | -
GLYALDtr: Transport of Glyceraldehyde | Na+ [extracellular] + glyceraldehyde [extracellular] ⇌ glyceraldehyde [cytosol] + Na+ [cytosol] | several | - | - | -
3ANTHRNtr: Transport of 3-Hydroxyanthranilate | 3-hydroxyanthranilate [extracellular] ⇌ 3-hydroxyanthranilate [cytosol] | several | - | - | -
2PGtr: Transport of 2-Phospho-D-Glycerate | 2-phospho-D-glycerate [extracellular] ⇌ 2-phospho-D-glycerate [cytosol] | several | - | - | -
CHOLPtr: Transport of Choline Phosphate | phosphocholine [extracellular] ⇌ phosphocholine [cytosol] | several | - | - | -
HMR_8244 | phosphocholine [cytosol] ⇌ phosphocholine [lysosome] | several | - | - | -
HMR_8243 | phosphocholine [cytosol] ⇌ phosphocholine [Golgi apparatus] | several | - | - | -
CHOLPtn: Choline Phosphate Intracellular Transport | phosphocholine [cytosol] ⇌ phosphocholine [nucleus] | several | - | - | -
CYST_Ltr: Transport of Cystine | L-cystathionine [extracellular] ⇌ L-cystathionine [cytosol] | several | - | - | -
HMR_3921 | L-cystathionine [cytosol] ⇌ L-cystathionine [mitochondria] | several | - | - | -
DCMPtr: Transport of dCMP | dCMP [extracellular] ⇌ dCMP [cytosol] | several | - | - | -
HMR_8490 | dCMP [cytosol] ⇌ dCMP [lysosome] | several | - | - | -
DCMPtm | dCMP [mitochondria] ⇌ dCMP [cytosol] | several | - | - | -
DMGLYtr: Transport of Dimethylglycine | dimethylglycine [extracellular] ⇌ dimethylglycine [cytosol] | several | - | - | -
HMR_8438 | dimethylglycine [cytosol] ⇌ dimethylglycine [mitochondria] | several | - | - | -
FUMtr: Transport of Fumarate | fumarate [extracellular] ⇌ fumarate [cytosol] | several | - | - | -
G3PCtr: Transport of Glycerophosphocholine | sn-glycerol-3-PC [extracellular] ⇌ sn-glycerol-3-PC [cytosol] | several | - | - | -
GLCURtr: Transport of D-Glucuronate | glucuronate [extracellular] ⇌ glucuronate [cytosol] | several | - | - | -
HMR_8887 | glucuronate [cytosol] + H+ [cytosol] ⇌ glucuronate [lysosome] + H+ [lysosome] | several | - | ENSCCRG00000001381 or ENSCCRG00000036139 | -
HMR_8886 | glucuronate [cytosol] → glucuronate [endoplasmic reticulum] | several | - | - | -
XANtr: Transport of Xanthine | xanthine [extracellular] ⇌ xanthine [cytosol] | several | - | - | -
HMR_4647 | xanthine [cytosol] ⇌ xanthine [peroxisome] | several | - | - | -
XMPtr: Transport of XMP | xanthosine-5-phosphate [extracellular] ⇌ xanthosine-5-phosphate [cytosol] | several | - | - | -
XTSNtr: Transport of Xanthosine | xanthosine [extracellular] ⇌ xanthosine [cytosol] | several | - | - | -
3PGtr: Transport of 3-Phospho-D-Glycerate | 3-phospho-D-glycerate [extracellular] ⇌ 3-phospho-D-glycerate [cytosol] | several | - | - | -
HMR_4367 | 3-phospho-D-glycerate [cytosol] ⇌ 3-phospho-D-glycerate [mitochondria] | several | - | - | 4358819
UDPGLCURtr: Transport of UDP-Glucuronate | UDP-glucuronate [extracellular] ⇌ UDP-glucuronate [cytosol] | several | - | - | -
HMR_7568 | UDP-glucuronate [cytosol] + UDP-N-acetylglucosamine [cytosol] → 2 H+ [cytosol] + hyaluronan biosynthesis, precursor 1 [extracellular] + 2 UDP [cytosol] | several | 2.4.1.212 | ENSCCRG00000005378 or ENSCCRG00000017616 or ENSCCRG00000025793 or ENSCCRG00000040906 | -
HMR_7569 | hyaluronan biosynthesis, precursor 1 [extracellular] + UDP-glucuronate [cytosol] + UDP-N-acetylglucosamine [cytosol] → 2 H+ [cytosol] + hyaluronate [extracellular] + 2 UDP [cytosol] | several | 2.4.1.212 | ENSCCRG00000005378 or ENSCCRG00000017616 or ENSCCRG00000025793 or ENSCCRG00000040906 | -
HMR_7570 | hyaluronate [extracellular] → hyaluronate [lysosome] | several | - | - | -
IMPtr: Transport of IMP | IMP [extracellular] ⇌ IMP [cytosol] | several | - | - | -
GLYC3tr: Transport of Glycerophosphoric Acid | sn-glycerol-3-phosphate [extracellular] ⇌ sn-glycerol-3-phosphate [cytosol] | several | - | - | -
HMR_6389 | Pi [mitochondria] + sn-glycerol-3-phosphate [cytosol] → Pi [cytosol] + sn-glycerol-3-phosphate [mitochondria] | several | - | ENSCCRG00000029961 or ENSCCRG00000039910 | 12811562
HMR_8891 | sn-glycerol-3-phosphate [cytosol] → sn-glycerol-3-phosphate [mitochondria] | several | - | - | -
HMR_5414 | sn-glycerol-3-phosphate [cytosol] ⇌ sn-glycerol-3-phosphate [peroxisome] | several | - | - | 17045662
GLYC2P3Pc: Formation of Glycerol-3-Phosphate | Glycerol 2-Phosphate ⇌ sn-glycerol-3-phosphate | cytosol | 3.1.1.4 | - | 182119, 3829393
NICRNtr: Transport of Nicotinate D-Ribonucleotide | nicotinate ribonucleotide [extracellular] ⇌ nicotinate ribonucleotide [cytosol] | several | - | - | -
HMR_4275 | nicotinate ribonucleotide [cytosol] ⇌ nicotinate ribonucleotide [nucleus] | several | - | - | -
OROT5Ptr: Transport of Orotidylic Acid | orotidine-5-phosphate [extracellular] ⇌ orotidine-5-phosphate [cytosol] | several | - | - | -
ARGSUCte: Transport of L-Arginosuccinic Acid | argininosuccinate [cytosol] → argininosuccinate [extracellular] | several | - | - | -
C08261te: Transport of Azelaic Acid (C08261, Azelate), Extracellular | azelaic acid [cytosol] ⇌ azelaic acid [extracellular] | several | - | - | -
3MTPte: Secretion of 3-Methyl-Thio-Propionate | 3-Methyl-Thio-Propionate [cytosol] → 3-Methyl-Thio-Propionate [extracellular] | several | 3.1.1.3 | - | 3899101, 3085650, 1770796, 3689352
PHLACHt: Transport of Phenyl Lactate | H+ [cytosol] + Phenyllactate [cytosol] ⇌ H+ [extracellular] + Phenyllactate [extracellular] | several | 3.1.1.4 | - | -
21HPRGNLONEt1: Transport of 21-Hydroxypregnenolone, Active Transport | 21-hydroxypregnenolone [cytosol] + ATP [cytosol] + H2O [cytosol] → ADP [cytosol] + H+ [cytosol] + Pi [cytosol] + 21-hydroxypregnenolone [extracellular] | several | 3.1.1.4 | - | -
21HPRGNLONEt2: Transport of 21-Hydroxypregnenolone, Diffusion | 21-hydroxypregnenolone [cytosol] ⇌ 21-hydroxypregnenolone [extracellular] | several | 3.1.1.4 | - | -
34HPLte: Transport of 3- (4-Hydroxyphenyl)Lactate | 4-hydroxyphenyllactate [cytosol] + H+ [cytosol] ⇌ H+ [extracellular] + 4-hydroxyphenyllactate [extracellular] | several | 3.1.1.4 | - | -
3HPPNOHGLUCte: Transport of 3- (3-Hydroxy-Phenyl)Propionate Hydroxy Derivative Glucuronide into Urine | 3-(3-Hydroxy-Phenyl)Propionate Hydroxy Derivative Glucuronide [cytosol] ⇌ 3-(3-Hydroxy-Phenyl)Propionate Hydroxy Derivative Glucuronide [extracellular] | several | 3.1.1.4 | - | 11375750
3HPPt: Transpot of 3-Hydroxypropionate | hydracrylate [cytosol] ⇌ hydracrylate [extracellular] | several | 3.1.1.4 | - | -
3MOXTYRt: Transport of 3-Methoxytyramine, Diffusion | 3-methoxytyramine [cytosol] ⇌ 3-methoxytyramine [extracellular] | several | 3.1.1.4 | - | -
3UIBtd: Transport of 3-Ureidoisobutyrate, Diffusion | 3-ureidoisobutyrate [cytosol] ⇌ 3-ureidoisobutyrate [extracellular] | several | 3.1.1.4 | - | -
4AABUTNt: Diffusion of 4-Acetamidobutanoate | 4-acetamidobutanoate [extracellular] ⇌ 4-acetamidobutanoate [cytosol] | several | 3.1.1.4 | - | -
4TMEABUTNt1: Transport of 4- (Trimethylammonio)Butanoate, Sodium Symport | gamma-butyrobetaine [cytosol] + Na+ [cytosol] ⇌ Na+ [extracellular] + gamma-butyrobetaine [extracellular] | several | 3.1.1.4 | - | -
4TMEABUTNt2: Transport of 4- (Trimethylammonio)Butanoate, Proton Symport | gamma-butyrobetaine [cytosol] + H+ [cytosol] ⇌ H+ [extracellular] + gamma-butyrobetaine [extracellular] | several | 3.1.1.4 | - | -
56DURAt: Transport of 5, 6-Dihydrouracil, Sodium Symport | 5,6-Dihydrouracil [cytosol] + Na+ [cytosol] ⇌ Na+ [extracellular] + 5,6-Dihydrouracil [extracellular] | several | 3.1.1.4 | - | -
56DURAtd: Transport of 5, 6-Dihydrouracil, Diffusion | 5,6-Dihydrouracil [cytosol] ⇌ 5,6-Dihydrouracil [extracellular] | several | 3.1.1.4 | - | -
5HPETATP: Transport of 5(S)-HPETE, Active Transport | 5(S)-HPETE [cytosol] + ATP [cytosol] + H2O [cytosol] → ADP [cytosol] + H+ [cytosol] + Pi [cytosol] + 5(S)-HPETE [extracellular] | several | 3.1.1.4 | - | 9831619, 5555776, 23104810
5HPETtd: Transport of 5(S)-HPETE, Diffusion | 5(S)-HPETE [cytosol] ⇌ 5(S)-HPETE [extracellular] | several | 3.1.1.4 | - | -
ABT_Dt: D-Arabitol Transport via Diffusion | D-Arabitol [extracellular] ⇌ D-Arabitol [cytosol] | several | 3.1.1.4 | - | -
ABT_Dt2: D-Arabitol Transport in via Proton Symporter | H+ [extracellular] + D-Arabitol [extracellular] ⇌ H+ [cytosol] + D-Arabitol [cytosol] | several | 3.1.1.4 | - | -
ACGLUtd: Transport of N-Acetyl-L-Glutamate, Diffusion | N-acetyl-L-glutamate [cytosol] ⇌ N-acetyl-L-glutamate [extracellular] | several | 3.1.1.4 | - | -
ACGLYtc: Intra-Cellular Transport of Acetyl-Glycine | Acetyl-Glycine [mitochondria] ⇌ Acetyl-Glycine [cytosol] | several | 3.1.1.4 | - | 24816252
ACGLYte: Extracellular Transport of Acetyl-Glycine | Acetyl-Glycine [cytosol] ⇌ Acetyl-Glycine [extracellular] | several | 3.1.1.4 | - | 24816252
ACLYStm: Intracellular Transport of Acetyl-Lysine | Acetyl-L-Lysine [mitochondria] ⇌ Acetyl-L-Lysine [cytosol] | several | 3.1.1.4 | - | -
ACLYSt: Transport of Acetyl-Lysine, Extracellular | Acetyl-L-Lysine [cytosol] ⇌ Acetyl-L-Lysine [extracellular] | several | 3.1.1.4 | - | -
ACORNt: Diffusion of N(2)-Acetyl-L-Ornithine | N-acetylornithine [cytosol] ⇌ N-acetylornithine [extracellular] | several | 3.1.1.4 | - | -
ACTHRtc: Intra-Cellular Transport of Acetyl-Threonine | Acetyl-Threonine [mitochondria] ⇌ Acetyl-Threonine [cytosol] | several | 3.1.1.4 | - | 24816252
ACTHRte: Extracellular Transport of Acetyl-Threonine | Acetyl-Threonine [cytosol] ⇌ Acetyl-Threonine [extracellular] | several | 3.1.1.4 | - | 24816252
ADPACtd: Transport of Adipic Acid, Diffusion | Adipic Acid [cytosol] ⇌ Adipic Acid [extracellular] | several | 3.1.1.4 | - | -
ADPOHt: Secretion of 2-Hydroxyadipic Acid | 2-Hydroxyadipic Acid [cytosol] ⇌ 2-Hydroxyadipic Acid [extracellular] | several | 3.1.1.4 | - | -
ALLTNt: Transport of Allantoin | allantoin [cytosol] ⇌ allantoin [extracellular] | several | 3.1.1.4 | - | -
AMETt: Transport of S-Adenosyl-L-Methionine, Paracellular Transport | SAM [cytosol] ⇌ SAM [extracellular] | several | 3.1.1.4 | - | 15901349
AND19ONEt: Secretion of 19-Hydroxyandrost-4-Ene-3, 17-Dione | 19-Hydroxyandrost-4-Ene-3,17-Dione [cytosol] ⇌ 19-Hydroxyandrost-4-Ene-3,17-Dione [extracellular] | several | 3.1.2.2 | - | -
BILIVERDt: Transport of Biliverdin | biliverdin [cytosol] + Na+ [cytosol] ⇌ Na+ [extracellular] + biliverdin [extracellular] | several | 3.1.2.2 | - | -
C02356t: (S)-2-Aminobutanoate | (S)-2-aminobutanoate [cytosol] ⇌ (S)-2-aminobutanoate [extracellular] | several | 3.1.2.2 | - | -
C02712tm: Transport of N-Acetylmethionine, Intracellular | N-acetylmethionine [cytosol] ⇌ N-acetylmethionine [mitochondria] | several | 3.5.1.17 | - | 15337171, 21554324
C03990tr: Transport of Lithocholate, Intracellular | lithocholate [endoplasmic reticulum] ⇌ lithocholate [cytosol] | several | - | - | -
C03990ATP: Transport of Lithocholate, Active Transport | ATP [cytosol] + H2O [cytosol] + lithocholate [cytosol] → ADP [cytosol] + H+ [cytosol] + lithocholate [extracellular] + Pi [cytosol] | several | 6.3.2.11 | ENSCCRG00000005266 or ENSCCRG00000007608 or ENSCCRG00000007614 or ENSCCRG00000028062 or ENSCCRG00000035140 or ENSCCRG00000036282 or ENSCCRG00000045284 or ENSCCRG00000049662 or ENSCCRG00000052192 or ENSCCRG00000052738 | 19498215
C03990t: Transport of Lithocholate, Sodium Symport | lithocholate [cytosol] + Na+ [cytosol] ⇌ lithocholate [extracellular] + Na+ [extracellular] | several | - | ENSCCRG00000024887 or LOC109062223 | 19498215
C03990tx: Transport of Lithocholate, Intracellular | lithocholate [peroxisome] ⇌ lithocholate [cytosol] | several | - | - | -
C04483t1: Transport of Deoxycholate | 3alpha,12alpha-dihydroxy-5beta-cholanate [cytosol] + ATP [cytosol] + H2O [cytosol] → ADP [cytosol] + H+ [cytosol] + Pi [cytosol] + 3alpha,12alpha-dihydroxy-5beta-cholanate [extracellular] | several | - | ENSCCRG00000005266 or ENSCCRG00000007608 or ENSCCRG00000007614 or ENSCCRG00000028062 or ENSCCRG00000035140 or ENSCCRG00000036282 or ENSCCRG00000045284 or ENSCCRG00000049662 or ENSCCRG00000052192 or ENSCCRG00000052738 | -
C04717ATP: Transport of 13(S)-HPODE, Active | 13(S)-HPODE [cytosol] + ATP [cytosol] + H2O [cytosol] → ADP [cytosol] + H+ [cytosol] + Pi [cytosol] + 13(S)-HPODE [extracellular] | several | - | - | 9831619, 5555776, 23104810
C04717td: Transport of 13(S)-HPODE, Diffusion | 13(S)-HPODE [cytosol] ⇌ 13(S)-HPODE [extracellular] | several | - | - | -
C04805ATP: Transport of 5(S)-HETE, Active Transport | 5(S)-HETE [cytosol] + ATP [cytosol] + H2O [cytosol] → ADP [cytosol] + H+ [cytosol] + Pi [cytosol] + 5(S)-HETE [extracellular] | several | - | - | 9831619, 5555776, 23104810
C04805td: Transport of 5(S)-HETE, Diffusion | 5(S)-HETE [cytosol] ⇌ 5(S)-HETE [extracellular] | several | - | - | -
C05463t1: Transport of Taurodeoxycholate | ATP [cytosol] + H2O [cytosol] + taurodeoxycholate [cytosol] → ADP [cytosol] + H+ [cytosol] + Pi [cytosol] + taurodeoxycholate [extracellular] | several | - | ENSCCRG00000005266 or ENSCCRG00000007608 or ENSCCRG00000007614 or ENSCCRG00000028062 or ENSCCRG00000035140 or ENSCCRG00000036282 or ENSCCRG00000045284 or ENSCCRG00000049662 or ENSCCRG00000052192 or ENSCCRG00000052738 | -
C06314t: Transport of Lipoxin A4, Proton Symport | H+ [cytosol] + lipoxin A4 [cytosol] ⇌ H+ [extracellular] + lipoxin A4 [extracellular] | several | - | - | 7810593
C06315t: Transport of Lipoxin B4, Proton Symport | H+ [cytosol] + lipoxin B4 [cytosol] ⇌ H+ [extracellular] + lipoxin B4 [extracellular] | several | - | - | 7810593